Organism: Brassica rapa
Source: MapMan bin assignment (PLAZA 5.0)

Component psRPS1 (2):
BraA06t26733Z, BraA09t36145Z

Component psRPS10 (4):
BraA05t22442Z, BraA01t04102Z, BraA01t04077Z, BraA03t12957Z

Component psRPS11 (4):
BraA06t25382Z, BraSC59t46572Z, BraSC143t45635Z, BraSC138t45555Z

Component psRPS13 or mtRPS13 (4):
BraA02t05212Z, BraA03t09985Z, BraA07t31826Z, BraA10t44482Z

Component psRPS14 (3):
BraSC179t45796Z, BraSC151t45706Z, BraSC140t45581Z

Component psRPS15 (4):
BraSC138t45530Z, BraSC143t45655Z, BraSC25t45915Z, BraSC59t46555Z

Component psRPS16 (2):
BraSC25t45888Z, BraSC59t46518Z

Component psRPS17 (2):
BraA09t37936Z BraA09t37937Z

Component psRPS18 (5):
BraA06t25415Z, BraSC103t45456Z, BraSC138t45566Z, BraSC25t45856Z, BraSC58t46431Z

Component psRPS19 (1):
BraSC59t46567Z

Component psRPS2 (3):
BraSC143t45680Z, BraSC58t46404Z, BraSC59t46514Z

Component psRPS20 (3):
BraA03t13069Z, BraA01t03929Z, BraA05t22249Z

Component psRPS21 or mtRPS21 (2):
BraA02t08519Z, BraA09t35967Z

Component psPSRP2 (2):
BraA09t39986Z, BraA09t39984Z

Component psPSRP3 (3):
BraA10t44395Z, BraA07t30819Z, BraA02t06585Z

Component psPSRP4 (1):
BraA05t19755Z

Component psRPS3 (5):
BraSC103t45487Z BraSC59t46568Z BraSC138t45551Z BraSC103t45443Z BraA06t25386Z

Component psRPS4 (4):
BraA06t25428Z, BraSC140t45578Z, BraSC151t45711Z, BraSC25t45875Z

Component psRPS5 (1):
BraA04t18105Z

Component psRPS6 (2):
BraA09t37086Z, BraA09t37111Z

Component psRPS7 (9):
BraSC138t45522Z, BraSC103t45494Z, BraSC59t46513Z, BraSC138t45542Z, BraSC25t45898Z, BraSC58t46450Z, BraSC59t46560Z, BraA07t28396Z, BraSC143t45668Z

Component psRPS8 (4):
BraA06t25384Z, BraSC103t45445Z, BraSC138t45553Z, BraSC58t46441Z

Component psRPS9 (2):
BraA07t30551Z, BraA07t31605Z

MapMan bin: Protein biosynthesis > organelle machinery > plastidial ribosome > small ribosomal subunit proteome
Identifier: 17.7.2.2
Parent bin: Protein biosynthesis > organelle machinery > plastidial ribosome
Child terms with annotated genes: Protein biosynthesis > organelle machinery > plastidial ribosome > small ribosomal subunit proteome > component psRPS1 (2); Protein biosynthesis > organelle machinery > plastidial ribosome > small ribosomal subunit proteome > component psRPS10 (4); Protein biosynthesis > organelle machinery > plastidial ribosome > small ribosomal subunit proteome > component psRPS11 (4); Protein biosynthesis > organelle machinery > plastidial ribosome > small ribosomal subunit proteome > component psRPS13 or mtRPS13 (4); Protein biosynthesis > organelle machinery > plastidial ribosome > small ribosomal subunit proteome > component psRPS14 (3); Protein biosynthesis > organelle machinery > plastidial ribosome > small ribosomal subunit proteome > component psRPS15 (4); Protein biosynthesis > organelle machinery > plastidial ribosome > small ribosomal subunit proteome > component psRPS16 (2); Protein biosynthesis > organelle machinery > plastidial ribosome > small ribosomal subunit proteome > component psRPS17 (2); Protein biosynthesis > organelle machinery > plastidial ribosome > small ribosomal subunit proteome > component psRPS18 (5); Protein biosynthesis > organelle machinery > plastidial ribosome > small ribosomal subunit proteome > component psRPS19 (1); Protein biosynthesis > organelle machinery > plastidial ribosome > small ribosomal subunit proteome > component psRPS2 (3); Protein biosynthesis > organelle machinery > plastidial ribosome > small ribosomal subunit proteome > component psRPS20 (3); Protein biosynthesis > organelle machinery > plastidial ribosome > small ribosomal subunit proteome > component psRPS21 or mtRPS21 (2); Protein biosynthesis > organelle machinery > plastidial ribosome > small ribosomal subunit proteome > component psPSRP2 (2); Protein biosynthesis > organelle machinery > plastidial ribosome > small ribosomal subunit proteome > component psPSRP3 (3); Protein biosynthesis > organelle machinery > plastidial ribosome > small ribosomal subunit proteome > component psPSRP4 (1); Protein biosynthesis > organelle machinery > plastidial ribosome > small ribosomal subunit proteome > component psRPS3 (5); Protein biosynthesis > organelle machinery > plastidial ribosome > small ribosomal subunit proteome > component psRPS4 (4); Protein biosynthesis > organelle machinery > plastidial ribosome > small ribosomal subunit proteome > component psRPS5 (1); Protein biosynthesis > organelle machinery > plastidial ribosome > small ribosomal subunit proteome > component psRPS6 (2); Protein biosynthesis > organelle machinery > plastidial ribosome > small ribosomal subunit proteome > component psRPS7 (9); Protein biosynthesis > organelle machinery > plastidial ribosome > small ribosomal subunit proteome > component psRPS8 (4); Protein biosynthesis > organelle machinery > plastidial ribosome > small ribosomal subunit proteome > component psRPS9 (2)
